A KEGG organism pathway
Organism: Shewanella putrefaciens CN-32 (Prokaryotes > Bacteria > other Gammaproteobacteria > Shewanella)
Derived from the reference map by orthology, which does not show that the pathway is active here.

## Reaction sequence 1
1. Phosphoenolpyruvate + CO2 => Oxaloacetate. Orthophosphate + Oxaloacetate <=> H2O + Phosphoenolpyruvate + CO2 (R00345, EC 4.1.1.31). Catalysed by phosphoenolpyruvate carboxylase: Sputcn32_3718.
2. Oxaloacetate => (S)-Malate. (S)-Malate + NAD+ <=> Oxaloacetate + NADH + H+ (R00342, EC 1.1.1.37). Catalysed by malate dehydrogenase: Sputcn32_3219.

## Reaction sequence 2 (genes listed for only part of it)
1. CO2 + D-Ribulose 1,5-bisphosphate => 3-Phospho-D-glycerate. Reaction R00024. No gene is listed for this step.
2. 3-Phospho-D-glycerate => 3-Phospho-D-glyceroyl phosphate. ATP + 3-Phospho-D-glycerate <=> ADP + 3-Phospho-D-glyceroyl phosphate (R01512, EC 2.7.2.3). Catalysed by phosphoglycerate kinase: Sputcn32_0874.
3. 3-Phospho-D-glyceroyl phosphate => D-Glyceraldehyde 3-phosphate. D-Glyceraldehyde 3-phosphate + Orthophosphate + NAD+ <=> 3-Phospho-D-glyceroyl phosphate + NADH + H+ (R01061, EC 1.2.1.12). Catalysed by glyceraldehyde 3-phosphate dehydrogenase (phosphorylating): Sputcn32_1889, Sputcn32_1891.
4. D-Glyceraldehyde 3-phosphate <=> Glycerone phosphate (R01015, EC 5.3.1.1). Catalysed by triosephosphate isomerase (TIM): Sputcn32_2838.
5. D-Glyceraldehyde 3-phosphate + Glycerone phosphate => D-Fructose 1,6-bisphosphate. D-Fructose 1,6-bisphosphate <=> Glycerone phosphate + D-Glyceraldehyde 3-phosphate (R01068, EC 4.1.2.13). Catalysed by fructose-bisphosphate aldolase, class II: Sputcn32_0875.
6. D-Fructose 1,6-bisphosphate => D-Fructose 6-phosphate. D-Fructose 1,6-bisphosphate + H2O <=> D-Fructose 6-phosphate + Orthophosphate (R00762, EC 3.1.3.11). Catalysed by fructose-1,6-bisphosphatase I: Sputcn32_0676.
7. D-Fructose 6-phosphate + D-Glyceraldehyde 3-phosphate <=> D-Erythrose 4-phosphate + D-Xylulose 5-phosphate (R01067, EC 2.2.1.1). Catalysed by transketolase: Sputcn32_0872.
8. D-Erythrose 4-phosphate + Glycerone phosphate => Sedoheptulose 1,7-bisphosphate. Sedoheptulose 1,7-bisphosphate <=> Glycerone phosphate + D-Erythrose 4-phosphate (R01829, EC 4.1.2.13). Catalysed by fructose-bisphosphate aldolase, class II: Sputcn32_0875.
9. From the product of step 7: D-Erythrose 4-phosphate + D-Fructose 6-phosphate => Sedoheptulose 7-phosphate + D-Glyceraldehyde 3-phosphate. Sedoheptulose 7-phosphate + D-Glyceraldehyde 3-phosphate <=> D-Erythrose 4-phosphate + D-Fructose 6-phosphate (R08575, EC 2.2.1.2). Catalysed by transaldolase: Sputcn32_1049.
10. From the product of step 8: Sedoheptulose 1,7-bisphosphate => Sedoheptulose 7-phosphate. Reaction R01845. No gene is listed for this step.
11. Sedoheptulose 7-phosphate + D-Glyceraldehyde 3-phosphate <=> D-Ribose 5-phosphate + D-Xylulose 5-phosphate (R01641, EC 2.2.1.1). Catalysed by transketolase: Sputcn32_0872.
12. D-Ribose 5-phosphate <=> D-Ribulose 5-phosphate (R01056, EC 5.3.1.6). Catalysed by ribose 5-phosphate isomerase A: Sputcn32_2931.
13. From the product of step 11: D-Xylulose 5-phosphate => D-Ribulose 5-phosphate. D-Ribulose 5-phosphate <=> D-Xylulose 5-phosphate (R01529, EC 5.1.3.1). Catalysed by ribulose-phosphate 3-epimerase: Sputcn32_3700.
14. D-Ribulose 5-phosphate => D-Ribulose 1,5-bisphosphate. ATP + D-Ribulose 5-phosphate <=> ADP + D-Ribulose 1,5-bisphosphate (R01523, EC 2.7.1.19). Catalysed by phosphoribulokinase: Sputcn32_3124.

## Further reactions
- Oxaloacetate => Phosphoenolpyruvate. ATP + Oxaloacetate <=> ADP + Phosphoenolpyruvate + CO2 (R00341, EC 4.1.1.49). Catalysed by phosphoenolpyruvate carboxykinase (ATP): Sputcn32_3571.
- (S)-Malate <=> Pyruvate + CO2. (S)-Malate + NADP+ <=> Pyruvate + CO2 + NADPH + H+ (R00216, EC 1.1.1.40). Catalysed by malate dehydrogenase (oxaloacetate-decarboxylating)(NADP+): Sputcn32_0554.

Name of this pathway: Carbon fixation in photosynthetic organisms - Shewanella putrefaciens CN-32
KEGG pathway spc00710
Class: Metabolism > Energy metabolism

## Modules complete in this genome
- CAM (Crassulacean acid metabolism), dark (M00168)
